Vancomycin resistance - Enterobacteriaceae bacterium S05
KEGG pathway ebu01502
Organism: Enterobacteriaceae bacterium S05 (Prokaryotes > Bacteria > Enterobacteria > unclassified Enterobacteriaceae)
Genes are placed on KEGG's reference pathway by orthology. The organism may not use every step.
Class: Human Diseases > Drug resistance: antimicrobial

Genes:
CUC76_09975: D-alanine--D-alanine ligase [K01921; EC 6.3.2.4]
alr (CUC76_13890): alanine racemase [K01775; EC 5.1.1.1]
alr (CUC76_25020): alanine racemase [K01775; EC 5.1.1.1]
CUC76_11185: UDP-N-acetylmuramoyl-tripeptide--D-alanyl-D-alanine ligase [K01929; EC 6.3.2.10]
CUC76_11180: phospho-N-acetylmuramoyl-pentapeptide-transferase [K01000; EC 2.7.8.13]
murG (CUC76_11165): undecaprenyldiphospho-muramoylpentapeptide beta-N-acetylglucosaminyltransferase [K02563; EC 2.4.1.227]
